Arginine and proline metabolism - Pseudanabaena sp. ABRG5-3
KEGG pathway pser00330
Organism: Pseudanabaena sp. ABRG5-3 (Prokaryotes > Bacteria > Cyanobacteriota > Pseudanabaena)
Derived from the reference map by orthology, which does not show that the pathway is active here.
Class: Metabolism > Amino acid metabolism

[Proline biosynthesis, glutamate => proline (module M00015, complete in this genome)]
1. L-Glutamate => L-Glutamyl 5-phosphate. ATP + L-Glutamate <=> ADP + L-Glutamyl 5-phosphate (R00239, EC 2.7.2.11). Catalysed by glutamate 5-kinase: proB (ABRG53_1596).
2. L-Glutamyl 5-phosphate => L-Glutamate 5-semialdehyde. L-Glutamate 5-semialdehyde + Orthophosphate + NADP+ <=> L-Glutamyl 5-phosphate + NADPH + H+ (R03313, EC 1.2.1.41). Catalysed by glutamate-5-semialdehyde dehydrogenase: ABRG53_1229, ABRG53_2403.
3. L-Glutamate 5-semialdehyde <=> (S)-1-Pyrroline-5-carboxylate. L-Glutamate 5-semialdehyde <=> (S)-1-Pyrroline-5-carboxylate + H2O (R03314). Non-enzymatic.
4. (S)-1-Pyrroline-5-carboxylate <=> L-Proline. L-Proline + NADP+ <=> (S)-1-Pyrroline-5-carboxylate + NADPH + H+ (R01251, EC 1.5.1.2). Catalysed by pyrroline-5-carboxylate reductase: proC (ABRG53_4083).

[Proline degradation, proline => glutamate (module M00970, complete in this genome)]
1. L-Proline => (S)-1-Pyrroline-5-carboxylate. L-Proline + Quinone <=> (S)-1-Pyrroline-5-carboxylate + Hydroquinone (R01253, EC 1.5.5.2). Catalysed by RHH-type transcriptional regulator, proline utilization regulon repressor / proline dehydrogenase / delta 1-pyrroline-5-carboxylate dehydrogenase: ABRG53_0618.
2. (S)-1-Pyrroline-5-carboxylate <=> L-Glutamate 5-semialdehyde. L-Glutamate 5-semialdehyde <=> (S)-1-Pyrroline-5-carboxylate + H2O (R03314). Non-enzymatic.
3. L-Glutamate 5-semialdehyde => L-Glutamate. L-Glutamate 5-semialdehyde + NADP+ + H2O <=> L-Glutamate + NADPH + H+ (R13148, EC 1.2.1.88). Catalysed by RHH-type transcriptional regulator, proline utilization regulon repressor / proline dehydrogenase / delta 1-pyrroline-5-carboxylate dehydrogenase: ABRG53_0618.

[Polyamine biosynthesis, arginine => agmatine => putrescine => spermidine (module M00133, partly present)]
1. L-Arginine => Agmatine. L-Arginine <=> Agmatine + CO2 (R00566, EC 4.1.1.19). Catalysed by arginine decarboxylase: speA (ABRG53_1610).
2. Agmatine => Putrescine. Reaction R01157. No gene is listed for this step.
3. New starting compound: S-Adenosyl-L-methionine => S-Adenosylmethioninamine. Reaction R00178. No gene is listed for this step.
4. S-Adenosylmethioninamine + Putrescine => Spermidine. S-Adenosylmethioninamine + Putrescine <=> 5'-Methylthioadenosine + Spermidine (R01920, EC 2.5.1.16). Catalysed by spermidine synthase: speE (ABRG53_2344).

[Further reactions]
N4-Acetylaminobutanal => 4-Acetamidobutanoate. N4-Acetylaminobutanal + NAD+ + H2O <=> 4-Acetamidobutanoate + NADH + H+ (R05050, EC 1.2.1.3). Catalysed by aldehyde dehydrogenase (NAD+): ABRG53_4268.
(S)-1-Pyrroline-5-carboxylate <=> L-Proline. L-Proline + NAD+ <=> (S)-1-Pyrroline-5-carboxylate + NADH + H+ (R01248, EC 1.5.1.2). Catalysed by pyrroline-5-carboxylate reductase: proC.
L-Arginine => L-Ornithine. L-Arginine + 2 H2O <=> L-Ornithine + CO2 + 2 Ammonia (R13308, EC 3.5.3.27). Catalysed by arginine dihydrolase / ornithine cyclodeaminase: ABRG53_1101.
Agmatine => N-Carbamoylputrescine. Agmatine + H2O <=> N-Carbamoylputrescine + Ammonia (R01416, EC 3.5.3.12). Catalysed by agmatine deiminase: ABRG53_3778.
N-Carbamoylputrescine => Putrescine. N-Carbamoylputrescine + H2O <=> Putrescine + CO2 + Ammonia (R01152, EC 3.5.1.53). Catalysed by N-carbamoylputrescine amidase: ABRG53_0963.
4-Aminobutyraldehyde => 4-Aminobutanoate. 4-Aminobutyraldehyde + NADP+ + H2O <=> 4-Aminobutanoate + NADPH + H+ (R01986, EC 1.2.1.3). Catalysed by aldehyde dehydrogenase (NAD+): ABRG53_4268.
4-Aminobutyraldehyde => 4-Aminobutanoate. 4-Aminobutyraldehyde + NAD+ + H2O <=> 4-Aminobutanoate + NADH + H+ (R02549, EC 1.2.1.3). Catalysed by aldehyde dehydrogenase (NAD+): ABRG53_4268.
Creatinine <=> Creatine. Creatinine + H2O <=> Creatine (R01884, EC 3.5.2.10). Catalysed by creatinine amidohydrolase: ABRG53_0410, ABRG53_2965.
Creatinine => N-Methylhydantoin. Creatinine + H2O <=> N-Methylhydantoin + Ammonia (R02922, EC 3.5.4.21). Catalysed by cytosine/creatinine deaminase: ABRG53_0663.
L-Glutamate 5-semialdehyde => L-Glutamate. L-Glutamate 5-semialdehyde + NAD+ + H2O <=> L-Glutamate + NADH + H+ (R00245, EC 1.2.1.88). Catalysed by RHH-type transcriptional regulator, proline utilization regulon repressor / proline dehydrogenase / delta 1-pyrroline-5-carboxylate dehydrogenase: ABRG53_0618.
(S)-1-Pyrroline-5-carboxylate => L-Glutamate. (S)-1-Pyrroline-5-carboxylate + NAD+ + 2 H2O <=> L-Glutamate + NADH + H+ (R00707, EC 1.2.1.88). Catalysed by RHH-type transcriptional regulator, proline utilization regulon repressor / proline dehydrogenase / delta 1-pyrroline-5-carboxylate dehydrogenase: ABRG53_0618.
L-1-Pyrroline-3-hydroxy-5-carboxylate => Hydroxyproline. Hydroxyproline + NAD+ <=> L-1-Pyrroline-3-hydroxy-5-carboxylate + NADH + H+ (R03291, EC 1.5.1.2). Catalysed by pyrroline-5-carboxylate reductase: proC.
L-1-Pyrroline-3-hydroxy-5-carboxylate => Hydroxyproline. Hydroxyproline + NADP+ <=> L-1-Pyrroline-3-hydroxy-5-carboxylate + NADPH + H+ (R03293, EC 1.5.1.2). Catalysed by pyrroline-5-carboxylate reductase: proC.
L-4-Hydroxyglutamate semialdehyde => L-erythro-4-Hydroxyglutamate. L-erythro-4-Hydroxyglutamate + NADH + H+ <=> L-4-Hydroxyglutamate semialdehyde + NAD+ + H2O (R05051, EC 1.2.1.88). Catalysed by RHH-type transcriptional regulator, proline utilization regulon repressor / proline dehydrogenase / delta 1-pyrroline-5-carboxylate dehydrogenase: ABRG53_0618.
L-erythro-4-Hydroxyglutamate => (4R)-4-Hydroxy-2-oxoglutarate. L-erythro-4-Hydroxyglutamate + 2-Oxoglutarate <=> (4R)-4-Hydroxy-2-oxoglutarate + L-Glutamate (R05052, EC 2.6.1.1). Catalysed by aspartate aminotransferase: aspC (ABRG53_0135).
L-1-Pyrroline-3-hydroxy-5-carboxylate => L-erythro-4-Hydroxyglutamate. L-1-Pyrroline-3-hydroxy-5-carboxylate + NAD+ + 2 H2O <=> L-erythro-4-Hydroxyglutamate + NADH + H+ (R04444, EC 1.2.1.88). Catalysed by RHH-type transcriptional regulator, proline utilization regulon repressor / proline dehydrogenase / delta 1-pyrroline-5-carboxylate dehydrogenase: ABRG53_0618.
L-1-Pyrroline-3-hydroxy-5-carboxylate => L-erythro-4-Hydroxyglutamate. L-1-Pyrroline-3-hydroxy-5-carboxylate + NADP+ + 2 H2O <=> L-erythro-4-Hydroxyglutamate + NADPH + H+ (R04445, EC 1.2.1.88). Catalysed by RHH-type transcriptional regulator, proline utilization regulon repressor / proline dehydrogenase / delta 1-pyrroline-5-carboxylate dehydrogenase: ABRG53_0618.
L-Ornithine <=> L-Proline. L-Ornithine <=> L-Proline + Ammonia (R00671, EC 4.3.1.12). Catalysed by arginine dihydrolase / ornithine cyclodeaminase: ABRG53_1101.
Peptide => L-Proline. Peptide + H2O <=> L-Proline + Peptide (R00135, EC 3.4.11.5). Catalysed by proline iminopeptidase: pip (ABRG53_0174).

[Modules complete in this genome]
Proline biosynthesis, glutamate => proline (M00015)
Proline degradation, proline => glutamate (M00970)
